Glyoxylate cycle in Marinobacter segnicrescens

Class: Carbohydrate metabolism. Proteins placed by automatic annotation (unreviewed entries).

Sub-pathway: (S)-malate from isocitrate
Step 2 of 2: malate synthase (EC 2.3.3.9). Genes: glcB (SAMN04487962_101350, A0A1H9YUD4)
  glyoxylate + acetyl-CoA + H2O = (S)-malate + CoA + H(+) [RHEA:18181]
